L-serine biosynthesis in Variovorax gossypii

Class: Amino-acid biosynthesis. Proteins placed by automatic annotation (unreviewed entries).

Sub-pathway: L-serine from 3-phospho-D-glycerate
Step 2 of 3: phosphoserine transaminase (EC 2.6.1.52). Genes: serC (EJP69_14090, A0A431TPP8)
  O-phospho-L-serine + 2-oxoglutarate = 3-phosphooxypyruvate + L-glutamate [RHEA:14329]
  4-(phosphooxy)-L-threonine + 2-oxoglutarate = (R)-3-hydroxy-2-oxo-4-phosphooxybutanoate + L-glutamate [RHEA:16573]
Step 3 of 3: phosphoserine phosphatase (EC 3.1.3.3). Genes: serB (EJP69_01165, A0A431TQL2)
  O-phospho-D-serine + H2O = D-serine + phosphate [RHEA:24873]
  O-phospho-L-serine + H2O = L-serine + phosphate [RHEA:21208]
